Hydrogen sulfide biosynthesis in Pontivivens nitratireducens

Class: Sulfur metabolism. Proteins placed by automatic annotation (unreviewed entries).

Sub-pathway: sulfite from sulfate
Step 1 of 3: sulfate adenylyltransferase (EC 2.7.7.4); adenylyl-sulfate kinase (EC 2.7.1.25). Genes: cysC (G8E03_15785, A0A6G7VR00)
  sulfate + ATP + H(+) = adenosine 5'-phosphosulfate + diphosphate [RHEA:18133]
  adenosine 5'-phosphosulfate + ATP = 3'-phosphoadenylyl sulfate + ADP + H(+) [RHEA:24152]
